# Steroid degradation - Gryllotalpicola protaetiae
KEGG pathway gry00984
Organism: Gryllotalpicola protaetiae (Prokaryotes > Bacteria > Actinomycetota > Gryllotalpicola)
Genes are placed on KEGG's reference pathway by orthology. The organism may not use every step.
Only part of this genome's gene assignments is listed here.
Class: Metabolism > Xenobiotics biodegradation and metabolism

[Reactions]
  Cholesterol => Cholest-4-en-3-one. Cholesterol + Oxygen <=> Cholest-4-en-3-one + Hydrogen peroxide (R01459, EC 1.1.3.6). Catalysed by cholesterol oxidase: D7I44_15055.
